# Lysine biosynthesis - Pantoea vagans C9-1
KEGG pathway pva00300
Organism: Pantoea vagans C9-1 (Prokaryotes > Bacteria > Enterobacteria > Pantoea)
Genes are placed on KEGG's reference pathway by orthology. The organism may not use every step.
Class: Metabolism > Amino acid metabolism

Lysine biosynthesis, succinyl-DAP pathway, aspartate => lysine (module M00016, complete in this genome)
1) L-Aspartate => 4-Phospho-L-aspartate. ATP + L-Aspartate <=> ADP + 4-Phospho-L-aspartate (R00480, EC 2.7.2.4). Catalysed by aspartate kinase: lysC (Pvag_3499); bifunctional aspartokinase / homoserine dehydrogenase 1: thrA (Pvag_0062); bifunctional aspartokinase / homoserine dehydrogenase 2: metL (Pvag_3138).
2) 4-Phospho-L-aspartate => L-Aspartate 4-semialdehyde. L-Aspartate 4-semialdehyde + Orthophosphate + NADP+ <=> 4-Phospho-L-aspartate + NADPH + H+ (R02291, EC 1.2.1.11). Catalysed by aspartate-semialdehyde dehydrogenase: asd (Pvag_2982).
3) L-Aspartate 4-semialdehyde => (2S,4S)-4-Hydroxy-2,3,4,5-tetrahydrodipicolinate. L-Aspartate 4-semialdehyde + Pyruvate <=> (2S,4S)-4-Hydroxy-2,3,4,5-tetrahydrodipicolinate + H2O (R10147, EC 4.3.3.7). Catalysed by 4-hydroxy-tetrahydrodipicolinate synthase: dapa1 (Pvag_0159), dapa3 (Pvag_1307), dapa5 (Pvag_2236).
4) (2S,4S)-4-Hydroxy-2,3,4,5-tetrahydrodipicolinate => 2,3,4,5-Tetrahydrodipicolinate. 2,3,4,5-Tetrahydrodipicolinate + NAD+ + H2O <=> (2S,4S)-4-Hydroxy-2,3,4,5-tetrahydrodipicolinate + NADH + H+ (R04198, EC 1.17.1.8). Catalysed by 4-hydroxy-tetrahydrodipicolinate reductase: dapB (Pvag_0082). Alternatively: 2,3,4,5-Tetrahydrodipicolinate + NADP+ + H2O <=> (2S,4S)-4-Hydroxy-2,3,4,5-tetrahydrodipicolinate + NADPH + H+ (R04199, EC 1.17.1.8). Catalysed by 4-hydroxy-tetrahydrodipicolinate reductase: dapB.
5) 2,3,4,5-Tetrahydrodipicolinate => N-Succinyl-2-L-amino-6-oxoheptanedioate. Succinyl-CoA + 2,3,4,5-Tetrahydrodipicolinate + H2O <=> CoA + N-Succinyl-2-L-amino-6-oxoheptanedioate (R04365, EC 2.3.1.117). Catalysed by 2,3,4,5-tetrahydropyridine-2,6-dicarboxylate N-succinyltransferase: dapD (Pvag_0199).
6) N-Succinyl-2-L-amino-6-oxoheptanedioate <=> N-Succinyl-LL-2,6-diaminoheptanedioate. N-Succinyl-LL-2,6-diaminoheptanedioate + 2-Oxoglutarate <=> N-Succinyl-2-L-amino-6-oxoheptanedioate + L-Glutamate (R04475, EC 2.6.1.17). Catalysed by acetylornithine/N-succinyldiaminopimelate aminotransferase: argD (Pvag_2922).
7) N-Succinyl-LL-2,6-diaminoheptanedioate => LL-2,6-Diaminoheptanedioate. N-Succinyl-LL-2,6-diaminoheptanedioate + H2O <=> Succinate + LL-2,6-Diaminoheptanedioate (R02734, EC 3.5.1.18). Catalysed by succinyl-diaminopimelate desuccinylase: dapE (Pvag_2229), arge3 (Pvag_3725).
8) LL-2,6-Diaminoheptanedioate <=> meso-2,6-Diaminoheptanedioate (R02735, EC 5.1.1.7). Catalysed by diaminopimelate epimerase: dapF (Pvag_3404).
9) meso-2,6-Diaminoheptanedioate => L-Lysine. meso-2,6-Diaminoheptanedioate <=> L-Lysine + CO2 (R00451, EC 4.1.1.20). Catalysed by diaminopimelate decarboxylase: lysA (Pvag_2509).

Further reactions
- meso-2,6-Diaminoheptanedioate => UDP-N-acetylmuramoyl-L-alanyl-gamma-D-glutamyl-meso-2,6-diaminopimelate. ATP + UDP-N-acetylmuramoyl-L-alanyl-D-glutamate + meso-2,6-Diaminoheptanedioate <=> ADP + Orthophosphate + UDP-N-acetylmuramoyl-L-alanyl-gamma-D-glutamyl-meso-2,6-diaminopimelate (R02788, EC 6.3.2.13). Catalysed by UDP-N-acetylmuramoyl-L-alanyl-D-glutamate--2,6-diaminopimelate ligase: murE (Pvag_0116).
- UDP-N-acetylmuramoyl-L-alanyl-gamma-D-glutamyl-meso-2,6-diaminopimelate => UDP-N-acetylmuramoyl-L-alanyl-D-glutamyl-6-carboxy-L-lysyl-D-alanyl-D-alanine. ATP + UDP-N-acetylmuramoyl-L-alanyl-gamma-D-glutamyl-meso-2,6-diaminopimelate + D-Alanyl-D-alanine <=> ADP + Orthophosphate + UDP-N-acetylmuramoyl-L-alanyl-D-glutamyl-6-carboxy-L-lysyl-D-alanyl-D-alanine (R04617, EC 6.3.2.10). Catalysed by UDP-N-acetylmuramoyl-tripeptide--D-alanyl-D-alanine ligase: murF (Pvag_0117).
- L-Homoserine <=> L-Aspartate 4-semialdehyde. L-Homoserine + NAD+ <=> L-Aspartate 4-semialdehyde + NADH + H+ (R01773, EC 1.1.1.3). Catalysed by bifunctional aspartokinase / homoserine dehydrogenase 1: thrA; bifunctional aspartokinase / homoserine dehydrogenase 2: metL.
- L-Homoserine <=> L-Aspartate 4-semialdehyde. L-Homoserine + NADP+ <=> L-Aspartate 4-semialdehyde + NADPH + H+ (R01775, EC 1.1.1.3). Catalysed by bifunctional aspartokinase / homoserine dehydrogenase 1: thrA; bifunctional aspartokinase / homoserine dehydrogenase 2: metL.

Compounds on the reference map, across all species
Acetyl-CoA; 2-Oxoglutarate; L-Lysine; L-Aspartate; L-Homoserine; 2-Oxoadipate; L-Aspartate 4-semialdehyde; N6-(L-1,3-Dicarboxypropyl)-L-lysine; LL-2,6-Diaminoheptanedioate; meso-2,6-Diaminoheptanedioate; L-2-Aminoadipate; (R)-2-Hydroxybutane-1,2,4-tricarboxylate; 4-Phospho-L-aspartate; L-2-Amino-6-oxoheptanedioate; 2,3,4,5-Tetrahydrodipicolinate; (Z)-But-1-ene-1,2,4-tricarboxylate; L-2-Aminoadipate 6-semialdehyde; N6-Acetyl-LL-2,6-diaminoheptanedioate; N-Succinyl-LL-2,6-diaminoheptanedioate; N-Succinyl-2-L-amino-6-oxoheptanedioate; UDP-N-acetylmuramoyl-L-alanyl-gamma-D-glutamyl-meso-2,6-diaminopimelate; UDP-N-acetylmuramoyl-L-alanyl-D-glutamyl-6-carboxy-L-lysyl-D-alanyl-D-alanine; alpha-Aminoadipoyl-S-acyl enzyme; N-Acetyl-L-2-amino-6-oxopimelate; L-2-Aminoadipate adenylate; Homoisocitrate; L-Pyrrolysine; LysW-gamma-L-alpha-aminoadipate; LysW-gamma-L-alpha-aminoadipyl 6-phosphate; LysW-gamma-L-alpha-aminoadipate 6-semialdehyde; LysW-gamma-L-lysine; (2S,4S)-4-Hydroxy-2,3,4,5-tetrahydrodipicolinate; (2R,3R)-3-Methylornithine; (2R,3R)-3-Methylornithinyl-N6-lysine; (2R,3R)-3-Methylglutamyl-5-semialdehyde-N6-lysine

Modules complete in this genome
- Lysine biosynthesis, succinyl-DAP pathway, aspartate => lysine (M00016)

Related pathways
- Glycolysis / Gluconeogenesis; Citrate cycle (TCA cycle); Alanine, aspartate and glutamate metabolism; Glycine, serine and threonine metabolism; Lysine degradation; Peptidoglycan biosynthesis; Pyruvate metabolism
